Terpenoid backbone biosynthesis in unclassified Lachnospiraceae (metagenomic species pangenome msp_1662)
Subsystem of Gut microbiome atlas model msp_1662, a genome-scale metabolic model of unclassified Lachnospiraceae (metagenomic species pangenome msp_1662). It holds 16 reactions.
The model file names no subsystems; reactions are grouped by the subsystem or pathway that their identifiers have in BiGG, VMH, KEGG or MetaCyc, so a group may be only a fragment of its pathway.

- 2 NAD + CoA + Mevalonic acid <-> 2 NADH + 2 H+ + HMG-CoA in the cytosol. (R)-Mevalonate:NAD+ oxidoreductase (CoA-acetylating) (EC 1.1.1.88), no gene assigned.
- ATP + 5-phosphomevalonate <-> ADP + 5-diphosphomevalonate in the cytosol. ATP:(R)-5-phosphomevalonate phosphotransferase (EC 2.7.4.2), no gene assigned.
- ATP + 5-diphosphomevalonate -> ADP + Phosphate + CO2 + Isopentenyldiphosphate in the cytosol. ATP:(R)-5-diphosphomevalonate carboxy-lyase (dehydrating) (EC 4.1.1.33), no gene assigned.
- Isopentenyldiphosphate <-> DMAPP in the cytosol. Isopentenyl-diphosphate delta3-delta2-isomerase (EC 5.3.3.2), no gene assigned.
- Isopentenyldiphosphate + DMAPP -> PPi + Geranyldiphosphate in the cytosol. Dimethylallyl-diphosphate:isopentenyl-diphosphate (EC 2.5.1.1, 2.5.1.10, 2.5.1.29), no gene assigned.
- Isopentenyldiphosphate + Geranyldiphosphate -> PPi + Farnesyldiphosphate in the cytosol. Geranyl-diphosphate:isopentenyl-diphosphate geranyltrans-transferase (EC 2.5.1.1, 2.5.1.10, 2.5.1.29), no gene assigned.
- Isopentenyldiphosphate + Farnesyldiphosphate -> PPi + Geranylgeranyl diphosphate in the cytosol. trans,trans-Farnesyl-diphosphate:isopentenyl-diphosphate (EC 2.5.1.29), no gene assigned.
- 3 Isopentenyldiphosphate + Farnesyldiphosphate -> 3 PPi + all-trans-Hexaprenyl diphosphate in the cytosol. Hexaprenyl-pyrophosphate-synthase (EC 2.5.1.83), no gene assigned.
- 7 Isopentenyldiphosphate + trans,trans,cis-Geranylgeranyl diphosphate -> 7 PPi + Bactoprenyl diphosphate in the cytosol. di-trans,poly-cis-Decaprenyl-diphosphate:isopentenyl-diphosphate (EC 2.5.1.31), no gene assigned.
- CTP + 2-C-methyl-D-erythritol4-phosphate <-> PPi + 4--cytidine5-diphospho-2-C-methyl-D-erythritol in the cytosol. CTP: 2-C-Methyl-D-erythritol 4-phosphate cytidylyltransferase (EC 2.7.7.60), no gene assigned.
- ATP + 4--cytidine5-diphospho-2-C-methyl-D-erythritol <-> ADP + 2-phospho-4--cytidine5-diphospho-2-C-methyl-D-erythritol in the cytosol. ATP: 4-(Cytidine 5'-diphospho)-2-C-methyl-D-erythritol (EC 2.7.1.148), no gene assigned.
- CMP + 2-C-methyl-D-erythritol2-4-cyclodiphosphate -> 2-phospho-4--cytidine5-diphospho-2-C-methyl-D-erythritol in the cytosol. 2-Phospho-4-(cytidine 5'-diphospho)-2-C-methyl-D-erythritol (EC 4.6.1.12), no gene assigned.
- NADP + 2-C-methyl-D-erythritol4-phosphate <-> NADPH + H+ + 1-deoxy-D-xylulose5-phosphate in the cytosol. 1-Deoxy-D-xylulose-5-phosphate isomeroreductase (EC 1.1.1.267), no gene assigned.
- 2-C-methyl-D-erythritol2-4-cyclodiphosphate + 2 Reducedferredoxin <-> H2O + 1-Hydroxy-2-methyl-2-butenyl 4-diphosphate + 2 Oxidizedferredoxin in the cytosol. (E)-4-hydroxy-3-methylbut-2-en-1-yl-diphosphate:oxidized ferredoxinoxidoreductase (hydrating) (EC 1.17.7.1), no gene assigned.
- NADPH + H+ + 1-Hydroxy-2-methyl-2-butenyl 4-diphosphate -> H2O + NADP + Isopentenyldiphosphate in the cytosol. isopentenyl-diphosphate:NAD(P)+ oxidoreductase (EC 1.17.1.2), no gene assigned.
- NADH + H+ + 1-Hydroxy-2-methyl-2-butenyl 4-diphosphate -> H2O + NAD + DMAPP in the cytosol. 1-hydroxy-2-methyl-2-(E)-butenyl 4-diphosphate reductase (dmpp) (EC 1.17.1.2), no gene assigned.